Ligand: Sema3d
Organism: Rattus norvegicus

Receptors in cell-cell communication lists:
- Nrp1 (Neuropilin-1): listed by ConnectomeDB2025; inferred from the human pair; PMID 15456815, 27799363
- Nrp2 (Neuropilin-2): listed by ConnectomeDB2025; inferred from the human pair; PMID 15456815
- Plxnb3 (Plexin-B3): listed by ConnectomeDB2025; inferred from the human pair; PMID 38628398
- Plxnd1: listed by ConnectomeDB2025; inferred from the human pair; PMID 26243191, 27799363